One subsystem of AGORA2 Pelomonas saccharophila DSM 654, a genome-scale metabolic model of Pelomonas saccharophila DSM 654, version 2.01: 18 reactions and 23 genes.
Reactions are grouped by the subsystem they have in other AGORA2 strains.

1. (R)-3-Hydroxybutanoyl-CoA:NADP+ oxidoreductase
   (R)-3-hydroxybutanoyl-CoA(4-) + Nicotinamide adenine dinucleotide phosphate <=> Acetoacetyl-CoA + proton + Nicotinamide adenine dinucleotide phosphate - reduced  (cytoplasm)
   Genes: Pelomonas_saccharophila_DSM_654__.RAST.CDS.2201

2. Formate Dehydrogenase, EC 1.2.1.2
   Formate + Nicotinamide adenine dinucleotide => Carbon dioxide + Nicotinamide adenine dinucleotide - reduced  (cytoplasm)
   Genes: Pelomonas_saccharophila_DSM_654__.RAST.CDS.2736 or Pelomonas_saccharophila_DSM_654__.RAST.CDS.4905 or Pelomonas_saccharophila_DSM_654__.RAST.CDS.4904 or Pelomonas_saccharophila_DSM_654__.RAST.CDS.4902 or Pelomonas_saccharophila_DSM_654__.RAST.CDS.4903 or Pelomonas_saccharophila_DSM_654__.RAST.CDS.3074 or Pelomonas_saccharophila_DSM_654__.RAST.CDS.5115

3. glu-L[c]:ferredoxin oxidoreductase (transaminating), EC 1.4.7.1
   Oxidized ferredoxin + 2 L-glutamate <=> 2-Oxoglutarate + Reduced ferredoxin + L-glutamine  (cytoplasm)
   Genes: Pelomonas_saccharophila_DSM_654__.RAST.CDS.26

4. Glyoxylate synthase, reversible, EC 2.3.3.9
   Coenzyme A + proton + L-malate <=> Acetyl-CoA + glyoxylate + Water  (cytoplasm)
   Genes: Pelomonas_saccharophila_DSM_654__.RAST.CDS.52

5. Glyoxylate Oxidase
   glyoxylate + Water + Nicotinamide adenine dinucleotide => 2 proton + Nicotinamide adenine dinucleotide - reduced + oxalate(2-)  (cytoplasm)
   Genes: Pelomonas_saccharophila_DSM_654__.RAST.CDS.345 or Pelomonas_saccharophila_DSM_654__.RAST.CDS.4430 or Pelomonas_saccharophila_DSM_654__.RAST.CDS.1300 or Pelomonas_saccharophila_DSM_654__.RAST.CDS.3937

6. Glycolate dehydrogenase (NAD), EC 1.1.1.26
   glyoxylate + proton + Nicotinamide adenine dinucleotide - reduced => glycolate + Nicotinamide adenine dinucleotide  (cytoplasm)
   Genes: Pelomonas_saccharophila_DSM_654__.RAST.CDS.4215 and Pelomonas_saccharophila_DSM_654__.RAST.CDS.4215

7. Glycolate oxidase, EC 1.1.3.15
   glycolate + O2 => glyoxylate + Hydrogen peroxide  (cytoplasm)
   Genes: Pelomonas_saccharophila_DSM_654__.RAST.CDS.2788 and unknown gene

8. Glycolate Dehydrogenase (NADP), EC 1.1.1.79
   glyoxylate + proton + Nicotinamide adenine dinucleotide phosphate - reduced => glycolate + Nicotinamide adenine dinucleotide phosphate  (cytoplasm)
   Genes: Pelomonas_saccharophila_DSM_654__.RAST.CDS.4215 and Pelomonas_saccharophila_DSM_654__.RAST.CDS.4215

9. Glycolate oxidase, EC 1.1.3.15
   glycolate + Ubiquinone-8 => glyoxylate + Ubiquinol-8  (cytoplasm)
   Genes: Pelomonas_saccharophila_DSM_654__.RAST.CDS.2789 and Pelomonas_saccharophila_DSM_654__.RAST.CDS.2792 and Pelomonas_saccharophila_DSM_654__.RAST.CDS.2788

10. Glycolate oxidase, EC 1.1.3.15
   glycolate + Menaquinone 8 => glyoxylate + Menaquinol 8  (cytoplasm)
   Genes: Pelomonas_saccharophila_DSM_654__.RAST.CDS.2789 and Pelomonas_saccharophila_DSM_654__.RAST.CDS.2792 and Pelomonas_saccharophila_DSM_654__.RAST.CDS.2788

11. Glycolate oxidase, EC 1.1.3.15
   2-Demethylmenaquinone 8 + glycolate => 2-Demethylmenaquinol 8 + glyoxylate  (cytoplasm)
   Genes: Pelomonas_saccharophila_DSM_654__.RAST.CDS.2788 and Pelomonas_saccharophila_DSM_654__.RAST.CDS.2792 and Pelomonas_saccharophila_DSM_654__.RAST.CDS.2789

12. hydroxypyruvate isomerase, EC 5.3.1.22
   3-hydroxypyruvate <=> 2-Hydroxy-3-oxopropanoate  (cytoplasm)
   Genes: Pelomonas_saccharophila_DSM_654__.RAST.CDS.2011

13. tartronate semialdehyde reductase irreversible
   2-Hydroxy-3-oxopropanoate + proton + Nicotinamide adenine dinucleotide - reduced => D-glycerate + Nicotinamide adenine dinucleotide  (cytoplasm)
   Genes: Pelomonas_saccharophila_DSM_654__.RAST.CDS.1193

14. (R,R)-tartrate carboxy-lyase (D-glycerate-forming), EC 4.1.1.73
   proton + L-tartrate <=> Carbon dioxide + D-glycerate  (cytoplasm)
   Genes: Pelomonas_saccharophila_DSM_654__.RAST.CDS.4442 and Pelomonas_saccharophila_DSM_654__.RAST.CDS.4442

15. tartronate semialdehyde reductase, NADP, EC 1.1.1.60
   2-Hydroxy-3-oxopropanoate + proton + Nicotinamide adenine dinucleotide phosphate - reduced <=> D-glycerate + Nicotinamide adenine dinucleotide phosphate  (cytoplasm)
   Genes: Pelomonas_saccharophila_DSM_654__.RAST.CDS.1193

16. Phosphoglycolate Phosphatase, EC 3.1.3.18
   2-phosphonatoglycolate(3-) + Water => glycolate + hydrogenphosphate  (cytoplasm)
   Genes: Pelomonas_saccharophila_DSM_654__.RAST.CDS.2408 or Pelomonas_saccharophila_DSM_654__.RAST.CDS.3116

17. tartrate dehydrogenase, EC 1.1.1.93
   Nicotinamide adenine dinucleotide + L-tartrate <=> proton + Nicotinamide adenine dinucleotide - reduced + Oxaloglycolate  (cytoplasm)
   Genes: Pelomonas_saccharophila_DSM_654__.RAST.CDS.4442 and Pelomonas_saccharophila_DSM_654__.RAST.CDS.4442

18. meso-Tartaric acid:NAD+ oxidoreductase, EC 1.1.1.93
   Nicotinamide adenine dinucleotide + meso-Tartrate <=> proton + Nicotinamide adenine dinucleotide - reduced + Oxaloglycolate  (cytoplasm)
   Genes: Pelomonas_saccharophila_DSM_654__.RAST.CDS.4442 and Pelomonas_saccharophila_DSM_654__.RAST.CDS.4442

Genes: Pelomonas_saccharophila_DSM_654__.RAST.CDS.2201, Pelomonas_saccharophila_DSM_654__.RAST.CDS.2736, Pelomonas_saccharophila_DSM_654__.RAST.CDS.4905, Pelomonas_saccharophila_DSM_654__.RAST.CDS.4904, Pelomonas_saccharophila_DSM_654__.RAST.CDS.4902, Pelomonas_saccharophila_DSM_654__.RAST.CDS.4903, Pelomonas_saccharophila_DSM_654__.RAST.CDS.3074, Pelomonas_saccharophila_DSM_654__.RAST.CDS.5115, Pelomonas_saccharophila_DSM_654__.RAST.CDS.26, Pelomonas_saccharophila_DSM_654__.RAST.CDS.345, Pelomonas_saccharophila_DSM_654__.RAST.CDS.4430, Pelomonas_saccharophila_DSM_654__.RAST.CDS.1300, Pelomonas_saccharophila_DSM_654__.RAST.CDS.3937, Pelomonas_saccharophila_DSM_654__.RAST.CDS.52, Pelomonas_saccharophila_DSM_654__.RAST.CDS.4215, Pelomonas_saccharophila_DSM_654__.RAST.CDS.2788, Pelomonas_saccharophila_DSM_654__.RAST.CDS.2789, Pelomonas_saccharophila_DSM_654__.RAST.CDS.2792, Pelomonas_saccharophila_DSM_654__.RAST.CDS.2011, Pelomonas_saccharophila_DSM_654__.RAST.CDS.2408, Pelomonas_saccharophila_DSM_654__.RAST.CDS.3116, Pelomonas_saccharophila_DSM_654__.RAST.CDS.4442, Pelomonas_saccharophila_DSM_654__.RAST.CDS.1193

Subsystem: Glyoxylate and dicarboxylate metabolism